GMP biosynthesis in Thalassolituus maritimus

Class: Purine metabolism. Proteins placed by automatic annotation (unreviewed entries).

Sub-pathway: GMP from XMP (L-Gln route)
Step 1 of 1: GMP synthase (glutamine-hydrolyzing) (EC 6.3.5.2). Genes: guaA (SAMN05421686_11115, A0A1N7PR68)
  XMP + L-glutamine + ATP + H2O = GMP + L-glutamate + AMP + diphosphate + 2 H(+) [RHEA:11680]
